Organism: Parageobacillus caldoxylosilyticus NBRC 107762. Proteins placed by automatic annotation (unreviewed entries).

Sub-pathway: L-tryptophan from chorismate
Step 1 of 5: anthranilate synthase (EC 4.1.3.27). Genes: trpE (GCA01S_033_00500, A0A023DG08), pabB (GCA01S_046_00090, A0A023DH34)
  chorismate + L-glutamine = anthranilate + pyruvate + L-glutamate + H(+) [RHEA:21732]
Step 2 of 5: anthranilate phosphoribosyltransferase (EC 2.4.2.18). Genes: trpD (GCA01S_033_00490, A0A023DFX3)
  N-(5-phospho-beta-D-ribosyl)anthranilate + diphosphate = 5-phospho-alpha-D-ribose 1-diphosphate + anthranilate [RHEA:11768]
Step 3 of 5: phosphoribosylanthranilate isomerase (EC 5.3.1.24). Genes: trpF (GCA01S_033_00470, A0A023DG10)
  N-(5-phospho-beta-D-ribosyl)anthranilate = 1-(2-carboxyphenylamino)-1-deoxy-D-ribulose 5-phosphate [RHEA:21540]
Step 4 of 5: indole-3-glycerol-phosphate synthase (EC 4.1.1.48). Genes: trpC (GCA01S_033_00480, A0A023DG38)
  1-(2-carboxyphenylamino)-1-deoxy-D-ribulose 5-phosphate + H(+) = (1S,2R)-1-C-(indol-3-yl)glycerol 3-phosphate + CO2 + H2O [RHEA:23476]
Step 5 of 5: tryptophan synthase (EC 4.2.1.20). Genes: trpA (GCA01S_033_00450, A0A023DG05), trpB (GCA01S_033_00460, A0A023DGQ0), trpB (GCA01S_074_00110, A0A023DJU4)
  (1S,2R)-1-C-(indol-3-yl)glycerol 3-phosphate + L-serine = D-glyceraldehyde 3-phosphate + L-tryptophan + H2O [RHEA:10532]

Pathway: L-tryptophan biosynthesis (amino-acid biosynthesis) in Parageobacillus caldoxylosilyticus NBRC 107762.
